One subsystem of EMBL GEMs Xenorhabdus cabanillasii JM26, a genome-scale metabolic model of Xenorhabdus cabanillasii JM26: 8 reactions and 11 genes.
The model file names no subsystems; reactions are grouped by the subsystem or pathway that their identifiers have in BiGG, VMH, KEGG or MetaCyc, so a group may be only a fragment of its pathway.

- Flavin adenine dinucleotide reduced + O2 + 4-Hydroxyphenylacetate => Flavin adenine dinucleotide oxidized + H2O + 3-4-Dihydroxyphenylacetate in the cytosol. 4 hydroxyphenylacetate 3 monooxygenase FADH2 (EC 1.14.14.9), encoded by WP_038261961.1 or WP_038269839.1.
- O2 + 3-4-Dihydroxyphenylacetate => H+ + 2-Hydroxy-5-carboxymethylmuconate-Semialdehyde in the cytosol. 3 4 dihydroxyphenylacetate 2 3 dioxygenase (EC 1.13.11.15), encoded by WP_038261980.1 or WP_038269837.1.
- H2O + Nicotinamide adenine dinucleotide + 2-Hydroxy-5-carboxymethylmuconate-Semialdehyde => 2 H+ + Nicotinamide adenine dinucleotide - reduced + 5-Carboxymethyl-2-hydroxymuconate in the cytosol. 4 carboxy 2 hydroxymuconate 6 semialdehyde dehydrogenase (EC 1.2.1.60), encoded by WP_038260181.1 or WP_038261983.1.
- 5-Carboxymethyl-2-hydroxymuconate => 5-Carboxy-2-oxohept-3-enedioate in the cytosol. 5 carboxymethyl 2 hydroxymuconate delta isomerase (EC 5.3.3.10), encoded by WP_038261978.1.
- H+ + 5-Carboxy-2-oxohept-3-enedioate => CO2 + 2-Hydroxyhepta-2-4-dienedioate in the cytosol. 5 carboxy 2 oxohept 3 enedioate decarboxylation, encoded by WP_038261989.1.
- H2O + 2-Hydroxyhepta-2-4-dienedioate => 4-Hydroxy-2-ketopimelate in the cytosol. 2hh24dd hydratase, encoded by WP_038261973.1.
- 4-Hydroxy-2-ketopimelate => Pyruvate + Succinic semialdehyde in the cytosol. 4h2kpi Lyase (EC 4.1.2.52), encoded by WP_038261970.1.
- H+ + Nicotinamide adenine dinucleotide - reduced + O2 + 4-Hydroxyphenylacetate => H2O + Nicotinamide adenine dinucleotide + 3-4-Dihydroxyphenylacetate in the cytosol. 4 hydroxyphenylacetate 3 monooxygenase nadh (EC 1.14.14.9), encoded by WP_038261958.1 or WP_038261961.1 or WP_038269839.1 or (WP_038261958.1 and WP_038261961.1).

Subsystem: 4 hydroxyphenylacetate catabolism